# Solute transport > carrier-mediated transport > DMT superfamily > NST-TPT group > nucleotide sugar transporter (CSTLP)

Organism: Coffea canephora
Source: MapMan bin assignment (PLAZA 5.0)

Genes assigned to this bin (2):
- Cc02_g38980
- Cc09_g10880

Identifier: 24.2.1.1.7
Parent bin: Solute transport > carrier-mediated transport > DMT superfamily > NST-TPT group
